Organism: Actinomadura rubrisoli. Proteins placed by automatic annotation (unreviewed entries).

Sub-pathway: heme O from protoheme
Step 1 of 1: heme o synthase (EC 2.5.1.141). Genes: ctaB (E1298_40165, A0A4R5A777)
  heme b + (2E,6E)-farnesyl diphosphate + H2O = Fe(II)-heme o + diphosphate [RHEA:28070]

Pathway: heme O biosynthesis (porphyrin-containing compound metabolism) in Actinomadura rubrisoli.
